Glycerophospholipid metabolism in Providencia rustigianii DSM 4541 (part 1 of 2)
Subsystem of AGORA2 Providencia rustigianii DSM 4541, a genome-scale metabolic model of Providencia rustigianii DSM 4541, version 2.01. It holds 230 reactions and 54 genes.
Reactions are grouped by the subsystem they have in other AGORA2 strains.

reaction | equation | compartment | EC | gene rule | PMID
14-methyl-hexa-decanoyl-ACP[acyl-carrier-protein] transferase | 14-methyl-hexa-decanoyl-ACP + CoA <-> acyl carrier protein + fa12coa,Anteiso-C17:0 CoA Anteisoheptadecanoyl-CoA | cytoplasm | 2.3.1.180 | 500637.6.peg.1816 or 500637.6.peg.5732 | -
2-methylbutanoyl-CoA[acyl-carrier-protein] transferase | 2-methylbutanoyl-CoA(4-) + acyl carrier protein <-> 2-methylbutanoyl-ACP,2-methylbutyryl-ACP + CoA | cytoplasm | 2.3.1.180 | 500637.6.peg.1816 or 500637.6.peg.5732 | -
12-methyl-tetra-decanoyl-ACP[acyl-carrier-protein] transferase | 12-methyl-tetra-decanoyl-ACP + CoA <-> acyl carrier protein + fa4coa,Anteiso-C15:0 CoA Anteisopentadecanoyl-CoA | cytoplasm | 2.3.1.180 | 500637.6.peg.1816 or 500637.6.peg.5732 | -
2-methylpropionyl-CoA[acyl-carrier-protein] transferase | acyl carrier protein + isobutyryl-CoA(4-) <-> 2-methylpropionyl-ACP,isobutyryl-ACP + CoA | cytoplasm | 2.3.1.180 | 500637.6.peg.1816 or 500637.6.peg.5732 | -
14-methyl-pentadecanoyl-ACP[acyl-carrier-protein] transferase | 14-methyl-pentadecanoyl-ACP + CoA <-> acyl carrier protein + fa6coa,Iso-C16:0 CoA Isohexadecanoyl-CoA | cytoplasm | 2.3.1.180 | 500637.6.peg.1816 or 500637.6.peg.5732 | -
15-methyl-hexa-decanoyl-ACP[acyl-carrier-protein] transferase | 15-methyl-hexa-decanoyl-ACP + CoA <-> acyl carrier protein + fa11coa, Iso-C17:0 CoA Isoheptadecanoyl-CoA | cytoplasm | 2.3.1.180 | 500637.6.peg.1816 or 500637.6.peg.5732 | -
13-methyl-tetra-decanoyl-ACP[acyl-carrier-protein] transferase | 13-methyl-tetra-decanoyl-ACP + CoA <-> acyl carrier protein + fa3coa,Iso-C15:0 CoA Isopentadecanoyl-CoA | cytoplasm | 2.3.1.180 | 500637.6.peg.1816 or 500637.6.peg.5732 | -
12-methyl-tridecanoyl-ACP[acyl-carrier-protein] transferase | 12-methyl-tridecanoyl-ACP + CoA <-> acyl carrier protein + fa1coa,Iso-C14:0 CoA Isotetradecanoyl-CoA | cytoplasm | 2.3.1.180 | 500637.6.peg.1816 or 500637.6.peg.5732 | -
3-methylbutanoyl-CoA[acyl-carrier-protein] transferase | acyl carrier protein + Isovaleryl-CoA <-> 3-methylbutanoyl-ACP,isovaleryl-ACP + CoA | cytoplasm | 2.3.1.180 | 500637.6.peg.1816 or 500637.6.peg.5732 | -
hexadecanoyl-ACP[acyl-carrier-protein] transferase | CoA + Palmitoyl-ACP (n-C16:0ACP) <-> acyl carrier protein + Palmitoyl-CoA (n-C16:0CoA) | cytoplasm | 2.3.1.180 | 500637.6.peg.1816 or 500637.6.peg.5732 | -
stearyl-ACP[acyl-carrier-protein] transferase | CoA + Octadecanoyl-ACP (n-C18:0ACP) <-> acyl carrier protein + Stearoyl-CoA (n-C18:0CoA) | cytoplasm | 2.3.1.180 | 500637.6.peg.1816 or 500637.6.peg.5732 | -
tetradecanoyl-ACP[acyl-carrier-protein] transferase | CoA + Myristoyl-ACP (n-C14:0ACP) <-> acyl carrier protein + Tetradecanoyl-CoA (n-C14:0CoA) | cytoplasm | 2.3.1.180 | 500637.6.peg.1816 or 500637.6.peg.5732 | -
myristoyl-1-acylglycerol-3-phosphate O-acyltransferase | 1-tetradecanoyl-sn-glycerol 3-phosphate + Tetradecanoyl-CoA (n-C14:0CoA) -> CoA + 1,2-ditetradecanoyl-sn-glycerol 3-phosphate | cytoplasm | 2.3.1.51 | 500637.6.peg.1015 or (500637.6.peg.508 and 500637.6.peg.7181) or 500637.6.peg.5337 | -
CDP-diacylglycerol synthetase (n-C14:0) | CTP + H+ + 1,2-ditetradecanoyl-sn-glycerol 3-phosphate -> CDP-1,2-ditetradecanoylglycerol + Diphosphate | cytoplasm | 2.7.7.41 | 500637.6.peg.1071 or (500637.6.peg.507 and 500637.6.peg.7180) or 500637.6.peg.5281 | -
CDP-Diacylglycerol pyrophostatase (n-C14:0) | CDP-1,2-ditetradecanoylglycerol + H2O -> CMP + 2 H+ + 1,2-ditetradecanoyl-sn-glycerol 3-phosphate | cytoplasm | 3.6.1.26 | 500637.6.peg.4830 or 500637.6.peg.602 | -
Phospholipase A1 (phosphatidate, n-C14:0) | H2O + 1,2-ditetradecanoyl-sn-glycerol 3-phosphate -> 2-tetradecanoyl-sn-glycerol 3-phosphate + tetradecanoate (n-C14:0) | cytoplasm | 3.1.1.32 | 500637.6.peg.4860 or 500637.6.peg.572 | -
Lysophospholipase L2 (2-acylglycerophosphotidate, n-C14:0) | 2-tetradecanoyl-sn-glycerol 3-phosphate + H2O -> Glycerol 3-phosphate + 2 H+ + tetradecanoate (n-C14:0) | cytoplasm | 3.1.1.5 | 500637.6.peg.4858 or 500637.6.peg.574 | -
glycerol-3-phosphate acyltransferase (C12:0) | Dodecanoyl-ACP (n-C12:0ACP) + Glycerol 3-phosphate -> 1-acyl-sn-glycerol 3-phosphate(2-) + acyl carrier protein | cytoplasm | 2.3.1.15 | (500637.6.peg.1814 and 500637.6.peg.5358) or (500637.6.peg.1814 and 500637.6.peg.994) or 500637.6.peg.2466 or (500637.6.peg.5358 and 500637.6.peg.5734) or (500637.6.peg.5734 and 500637.6.peg.994) or 500637.6.peg.6922 | -
1-tetradecanoyl-sn-glycerol 3-phosphate O-acyltransferase (n-C12:0) | 1-acyl-sn-glycerol 3-phosphate(2-) + Dodecanoyl-ACP (n-C12:0ACP) -> acyl carrier protein + 1,2-didodecanoyl-sn-glycerol 3-phosphate | cytoplasm | 2.3.1.51 | 500637.6.peg.1015 or (500637.6.peg.508 and 500637.6.peg.7181) or 500637.6.peg.5337 | -
CDP-diacylglycerol synthetase (n-C12:0) | CTP + H+ + 1,2-didodecanoyl-sn-glycerol 3-phosphate -> CDP-1,2-didodecanoylglycerol + Diphosphate | cytoplasm | 2.7.7.41 | 500637.6.peg.1071 or (500637.6.peg.507 and 500637.6.peg.7180) or 500637.6.peg.5281 | -
CDP-Diacylglycerol pyrophostatase (n-C12:0) | CDP-1,2-didodecanoylglycerol + H2O -> CMP + 2 H+ + 1,2-didodecanoyl-sn-glycerol 3-phosphate | cytoplasm | 3.6.1.26 | 500637.6.peg.4830 or 500637.6.peg.602 | -
Phospholipase A1 (phosphatidate, n-C12:0) | H2O + 1,2-didodecanoyl-sn-glycerol 3-phosphate -> 2-dodecanoyl-sn-glycerol 3-phosphate + laurate | cytoplasm | 3.1.1.32 | 500637.6.peg.4860 or 500637.6.peg.572 | -
Lysophospholipase L2 (2-acylglycerophosphotidate, n-C12:0) | 2-dodecanoyl-sn-glycerol 3-phosphate + H2O -> laurate + Glycerol 3-phosphate + 2 H+ | cytoplasm | 3.1.1.5 | 500637.6.peg.4858 or 500637.6.peg.574 | -
glycerol-3-phosphate acyltransferase (C14:0) | Glycerol 3-phosphate + Myristoyl-ACP (n-C14:0ACP) -> 1-tetradecanoyl-sn-glycerol 3-phosphate + acyl carrier protein | cytoplasm | 2.3.1.15 | (500637.6.peg.1814 and 500637.6.peg.5358) or (500637.6.peg.1814 and 500637.6.peg.994) or 500637.6.peg.2466 or (500637.6.peg.5358 and 500637.6.peg.5734) or (500637.6.peg.5734 and 500637.6.peg.994) or 500637.6.peg.6922 | -
1-tetradecanoyl-sn-glycerol 3-phosphate O-acyltransferase (n-C14:0) | 1-tetradecanoyl-sn-glycerol 3-phosphate + Myristoyl-ACP (n-C14:0ACP) -> acyl carrier protein + 1,2-ditetradecanoyl-sn-glycerol 3-phosphate | cytoplasm | 2.3.1.51 | 500637.6.peg.1015 or (500637.6.peg.508 and 500637.6.peg.7181) or 500637.6.peg.5337 | -
Phospholipase A2 (phosphatidate, n-C14:0) | H2O + 1,2-ditetradecanoyl-sn-glycerol 3-phosphate -> 1-tetradecanoyl-sn-glycerol 3-phosphate + H+ + tetradecanoate (n-C14:0) | cytoplasm | 3.1.1.4 | 500637.6.peg.4860 or 500637.6.peg.572 | -
Lysophospholipase L1 (2-acylglycerophosphotidate, n-C14:0) | 1-tetradecanoyl-sn-glycerol 3-phosphate + H2O -> Glycerol 3-phosphate + H+ + tetradecanoate (n-C14:0) | cytoplasm | 3.1.1.5 | 500637.6.peg.4858 or 500637.6.peg.574 | -
glycerol-3-phosphate acyltransferase (C14:1) | Glycerol 3-phosphate + cis-tetradec-7-enoyl-[acyl-carrier protein] (n-C14:1) -> 1-tetradec-7-enoyl-sn-glycerol 3-phosphate + acyl carrier protein | cytoplasm | 2.3.1.15 | (500637.6.peg.1814 and 500637.6.peg.5358) or (500637.6.peg.1814 and 500637.6.peg.994) or 500637.6.peg.2466 or (500637.6.peg.5358 and 500637.6.peg.5734) or (500637.6.peg.5734 and 500637.6.peg.994) or 500637.6.peg.6922 | -
1-tetradec-7-enoyl-sn-glycerol 3-phosphate O-acyltransferase (n-C14:1) | 1-tetradec-7-enoyl-sn-glycerol 3-phosphate + cis-tetradec-7-enoyl-[acyl-carrier protein] (n-C14:1) -> acyl carrier protein + 1,2-ditetradec-7-enoyl-sn-glycerol 3-phosphate | cytoplasm | 2.3.1.51 | 500637.6.peg.1015 or (500637.6.peg.508 and 500637.6.peg.7181) or 500637.6.peg.5337 | -
CDP-diacylglycerol synthetase (n-C14:1) | CTP + H+ + 1,2-ditetradec-7-enoyl-sn-glycerol 3-phosphate -> CDP-1,2-ditetradec-7-enoylglycerol + Diphosphate | cytoplasm | 2.7.7.41 | 500637.6.peg.1071 or (500637.6.peg.507 and 500637.6.peg.7180) or 500637.6.peg.5281 | -
CDP-Diacylglycerol pyrophostatase (n-C14:1) | CDP-1,2-ditetradec-7-enoylglycerol + H2O -> CMP + 2 H+ + 1,2-ditetradec-7-enoyl-sn-glycerol 3-phosphate | cytoplasm | 3.6.1.26 | 500637.6.peg.4830 or 500637.6.peg.602 | -
Phospholipase A1 (phosphatidate, n-C14:1) | H2O + 1,2-ditetradec-7-enoyl-sn-glycerol 3-phosphate -> 2-tetradec-7-enoyl-sn-glycerol 3-phosphate + tetradecenoate (n-C14:1) | cytoplasm | 3.1.1.32 | 500637.6.peg.4860 or 500637.6.peg.572 | -
Lysophospholipase L2 (2-acylglycerophosphotidate, n-C14:1) | 2-tetradec-7-enoyl-sn-glycerol 3-phosphate + H2O -> Glycerol 3-phosphate + 2 H+ + tetradecenoate (n-C14:1) | cytoplasm | 3.1.1.5 | 500637.6.peg.4858 or 500637.6.peg.574 | -
glycerol-3-phosphate acyltransferase (C16:0) | Glycerol 3-phosphate + Palmitoyl-ACP (n-C16:0ACP) -> 1-hexadecanoyl-sn-glycerol 3-phosphate + acyl carrier protein | cytoplasm | 2.3.1.15 | (500637.6.peg.1814 and 500637.6.peg.5358) or (500637.6.peg.1814 and 500637.6.peg.994) or 500637.6.peg.2466 or (500637.6.peg.5358 and 500637.6.peg.5734) or (500637.6.peg.5734 and 500637.6.peg.994) or 500637.6.peg.6922 | -
palmitoyl-1-acylglycerol-3-phosphate O-acyltransferase | 1-hexadecanoyl-sn-glycerol 3-phosphate + Palmitoyl-CoA (n-C16:0CoA) -> CoA + 1,2-dihexadecanoyl-sn-glycerol 3-phosphate | cytoplasm | 2.3.1.51 | 500637.6.peg.1015 or (500637.6.peg.508 and 500637.6.peg.7181) or 500637.6.peg.5337 | -
CDP-diacylglycerol synthetase (n-C16:0) | CTP + H+ + 1,2-dihexadecanoyl-sn-glycerol 3-phosphate -> CDP-1,2-dihexadecanoylglycerol + Diphosphate | cytoplasm | 2.7.7.41 | 500637.6.peg.1071 or (500637.6.peg.507 and 500637.6.peg.7180) or 500637.6.peg.5281 | -
CDP-Diacylglycerol pyrophostatase (n-C16:0) | CDP-1,2-dihexadecanoylglycerol + H2O -> CMP + 2 H+ + 1,2-dihexadecanoyl-sn-glycerol 3-phosphate | cytoplasm | 3.6.1.26 | 500637.6.peg.4830 or 500637.6.peg.602 | -
Phospholipase A1 (phosphatidate, n-C16:0) | H2O + 1,2-dihexadecanoyl-sn-glycerol 3-phosphate -> 2-hexadecanoyl-sn-glycerol 3-phosphate + Hexadecanoate (n-C16:0) | cytoplasm | 3.1.1.32 | 500637.6.peg.4860 or 500637.6.peg.572 | -
Lysophospholipase L2 (2-acylglycerophosphotidate, n-C16:0) | 2-hexadecanoyl-sn-glycerol 3-phosphate + H2O -> Glycerol 3-phosphate + 2 H+ + Hexadecanoate (n-C16:0) | cytoplasm | 3.1.1.5 | 500637.6.peg.4858 or 500637.6.peg.574 | -
glycerol-3-phosphate acyltransferase (C16:1) | Glycerol 3-phosphate + cis-hexadec-9-enoyl-[acyl-carrier protein] (n-C16:1) -> 1-hexadec-9-enoyl-sn-glycerol 3-phosphate + acyl carrier protein | cytoplasm | 2.3.1.15 | (500637.6.peg.1814 and 500637.6.peg.5358) or (500637.6.peg.1814 and 500637.6.peg.994) or 500637.6.peg.2466 or (500637.6.peg.5358 and 500637.6.peg.5734) or (500637.6.peg.5734 and 500637.6.peg.994) or 500637.6.peg.6922 | -
1-hexadec-7-enoyl-sn-glycerol 3-phosphate O-acyltransferase (n-C16:1) | 1-hexadec-9-enoyl-sn-glycerol 3-phosphate + cis-hexadec-9-enoyl-[acyl-carrier protein] (n-C16:1) -> acyl carrier protein + 1,2-dihexadec-9-enoyl-sn-glycerol 3-phosphate | cytoplasm | 2.3.1.51 | 500637.6.peg.1015 or (500637.6.peg.508 and 500637.6.peg.7181) or 500637.6.peg.5337 | -
CDP-diacylglycerol synthetase (n-C16:1) | CTP + H+ + 1,2-dihexadec-9-enoyl-sn-glycerol 3-phosphate -> CDP-1,2-dihexadec-9-enoylglycerol + Diphosphate | cytoplasm | 2.7.7.41 | 500637.6.peg.1071 or (500637.6.peg.507 and 500637.6.peg.7180) or 500637.6.peg.5281 | -
CDP-Diacylglycerol pyrophostatase (n-C16:1) | CDP-1,2-dihexadec-9-enoylglycerol + H2O -> CMP + 2 H+ + 1,2-dihexadec-9-enoyl-sn-glycerol 3-phosphate | cytoplasm | 3.6.1.26 | 500637.6.peg.4830 or 500637.6.peg.602 | -
Phospholipase A1 (phosphatidate, n-C16:1) | H2O + 1,2-dihexadec-9-enoyl-sn-glycerol 3-phosphate -> 2-hexadec-9-enoyl-sn-glycerol 3-phosphate + Hexadecenoate (n-C16:1) | cytoplasm | 3.1.1.32 | 500637.6.peg.4860 or 500637.6.peg.572 | -
Lysophospholipase L2 (2-acylglycerophosphotidate, n-C16:1) | 2-hexadec-9-enoyl-sn-glycerol 3-phosphate + H2O -> Glycerol 3-phosphate + 2 H+ + Hexadecenoate (n-C16:1) | cytoplasm | 3.1.1.5 | 500637.6.peg.4858 or 500637.6.peg.574 | -
glycerol-3-phosphate acyltransferase (C18:0) | Glycerol 3-phosphate + Octadecanoyl-ACP (n-C18:0ACP) -> 1-octadecanoyl-sn-glycerol 3-phosphate + acyl carrier protein | cytoplasm | 2.3.1.15 | (500637.6.peg.1814 and 500637.6.peg.5358) or (500637.6.peg.1814 and 500637.6.peg.994) or 500637.6.peg.2466 or (500637.6.peg.5358 and 500637.6.peg.5734) or (500637.6.peg.5734 and 500637.6.peg.994) or 500637.6.peg.6922 | -
stearoyl-1-acylglycerol-3-phosphate O-acyltransferase | 1-octadecanoyl-sn-glycerol 3-phosphate + Stearoyl-CoA (n-C18:0CoA) -> CoA + 1,2-dioctadecanoyl-sn-glycerol 3-phosphate | cytoplasm | 2.3.1.51 | 500637.6.peg.1015 or (500637.6.peg.508 and 500637.6.peg.7181) or 500637.6.peg.5337 | -
CDP-diacylglycerol synthetase (n-C18:0) | CTP + H+ + 1,2-dioctadecanoyl-sn-glycerol 3-phosphate -> CDP-1,2-dioctadecanoylglycerol + Diphosphate | cytoplasm | 2.7.7.41 | 500637.6.peg.1071 or (500637.6.peg.507 and 500637.6.peg.7180) or 500637.6.peg.5281 | -
CDP-Diacylglycerol pyrophostatase (n-C18:0) | CDP-1,2-dioctadecanoylglycerol + H2O -> CMP + 2 H+ + 1,2-dioctadecanoyl-sn-glycerol 3-phosphate | cytoplasm | 3.6.1.26 | 500637.6.peg.4830 or 500637.6.peg.602 | -
Phospholipase A1 (phosphatidate, n-C18:0) | H2O + 1,2-dioctadecanoyl-sn-glycerol 3-phosphate -> 2-octadecanoyl-sn-glycerol 3-phosphate + octadecanoate (n-C18:0) | cytoplasm | 3.1.1.32 | 500637.6.peg.4860 or 500637.6.peg.572 | -
Lysophospholipase L2 (2-acylglycerophosphotidate, n-C18:0) | 2-octadecanoyl-sn-glycerol 3-phosphate + H2O -> Glycerol 3-phosphate + 2 H+ + octadecanoate (n-C18:0) | cytoplasm | 3.1.1.5 | 500637.6.peg.4858 or 500637.6.peg.574 | -
glycerol-3-phosphate acyltransferase (C18:1) | Glycerol 3-phosphate + cis-octadec-11-enoyl-[acyl-carrier protein] (n-C18:1) -> 1-octadec-11-enoyl-sn-glycerol 3-phosphate + acyl carrier protein | cytoplasm | 2.3.1.15 | (500637.6.peg.1814 and 500637.6.peg.5358) or (500637.6.peg.1814 and 500637.6.peg.994) or 500637.6.peg.2466 or (500637.6.peg.5358 and 500637.6.peg.5734) or (500637.6.peg.5734 and 500637.6.peg.994) or 500637.6.peg.6922 | -
1-octadec-7-enoyl-sn-glycerol 3-phosphate O-acyltransferase (n-C18:1) | 1-octadec-11-enoyl-sn-glycerol 3-phosphate + cis-octadec-11-enoyl-[acyl-carrier protein] (n-C18:1) -> acyl carrier protein + 1,2-dioctadec-11-enoyl-sn-glycerol 3-phosphate | cytoplasm | 2.3.1.51 | 500637.6.peg.1015 or (500637.6.peg.508 and 500637.6.peg.7181) or 500637.6.peg.5337 | -
CDP-diacylglycerol synthetase (n-C18:1) | CTP + H+ + 1,2-dioctadec-11-enoyl-sn-glycerol 3-phosphate -> CDP-1,2-dioctadec-11-enoylglycerol + Diphosphate | cytoplasm | 2.7.7.41 | 500637.6.peg.1071 or (500637.6.peg.507 and 500637.6.peg.7180) or 500637.6.peg.5281 | -
CDP-Diacylglycerol pyrophostatase (n-C18:1) | CDP-1,2-dioctadec-11-enoylglycerol + H2O -> CMP + 2 H+ + 1,2-dioctadec-11-enoyl-sn-glycerol 3-phosphate | cytoplasm | 3.6.1.26 | 500637.6.peg.4830 or 500637.6.peg.602 | -
Phospholipase A1 (phosphatidate, n-C18:1) | H2O + 1,2-dioctadec-11-enoyl-sn-glycerol 3-phosphate -> 2-octadec-11-enoyl-sn-glycerol 3-phosphate + octadecenoate (n-C18:1) | cytoplasm | 3.1.1.32 | 500637.6.peg.4860 or 500637.6.peg.572 | -
Lysophospholipase L2 (2-acylglycerophosphotidate, n-C18:1) | 2-octadec-11-enoyl-sn-glycerol 3-phosphate + H2O -> Glycerol 3-phosphate + 2 H+ + octadecenoate (n-C18:1) | cytoplasm | 3.1.1.5 | 500637.6.peg.4858 or 500637.6.peg.574 | -
anteisopentadecanoyl-glycerol-3-phosphate O-acyltransferase | fa4coa,Anteiso-C15:0 CoA Anteisopentadecanoyl-CoA + Glycerol 3-phosphate + H+ -> 1-anteisopentadecanoyl-sn-glycerol 3-phosphate (12-methyl-tetradecanoyl, anteiso-C15) + CoA | cytoplasm | 2.3.1.15 | (500637.6.peg.1814 and 500637.6.peg.5358) or (500637.6.peg.1814 and 500637.6.peg.994) or 500637.6.peg.2466 or (500637.6.peg.5358 and 500637.6.peg.5734) or (500637.6.peg.5734 and 500637.6.peg.994) or 500637.6.peg.6922 | -
anteisopentadecanoyl-1-acylglycerol-3-phosphate O-acyltransferase | 1-anteisopentadecanoyl-sn-glycerol 3-phosphate (12-methyl-tetradecanoyl, anteiso-C15) + fa4coa,Anteiso-C15:0 CoA Anteisopentadecanoyl-CoA -> CoA + H+ + 1,2-dianteisopentadecanoyl-sn-glycerol 3-phosphate (12-methyl-tetradecanoyl, anteiso-C15) | cytoplasm | 2.3.1.51 | 500637.6.peg.1015 or (500637.6.peg.508 and 500637.6.peg.7181) or 500637.6.peg.5337 | -
anteisopentadecanoyl-phosphatidate cytidylyltransferase | CTP + H+ + 1,2-dianteisopentadecanoyl-sn-glycerol 3-phosphate (12-methyl-tetradecanoyl, anteiso-C15) -> CDP-1,2-dianteisopentadecanoylglycerol (12-methyl-tetradecanoyl, anteiso-C15) + Diphosphate | cytoplasm | 2.7.7.41 | 500637.6.peg.1071 or (500637.6.peg.507 and 500637.6.peg.7180) or 500637.6.peg.5281 | -
anteisopentadecanoyl-CDPdiacylglycerolsn-glycerol-3-phosphate 3-phosphatidyltransferase | CDP-1,2-dianteisopentadecanoylglycerol (12-methyl-tetradecanoyl, anteiso-C15) + Glycerol 3-phosphate -> CMP + H+ + Phosphatidylglycerophosphate (12-methyl-tetradecanoyl, anteiso-C15) | cytoplasm | 2.7.8.5 | (500637.6.peg.2764 and 500637.6.peg.3941) or (500637.6.peg.2925 and 500637.6.peg.4101) | -
anteisopentadecanoyl-Phosphatidylglycerophosphate phosphohydrolase | H2O + Phosphatidylglycerophosphate (12-methyl-tetradecanoyl, anteiso-C15) -> Phosphatidylglycerol (12-methyl-tetradecanoyl, anteiso-C15) + phosphate | cytoplasm | 3.1.3.27 | 500637.6.peg.3241 or 500637.6.peg.3706 or 500637.6.peg.440 or 500637.6.peg.6650 | -
anteisopentadecanoyl-cardiolipin synthase | 2 Phosphatidylglycerol (12-methyl-tetradecanoyl, anteiso-C15) <-> cardiolipin (12-methyl-tetradecanoyl, anteiso-C15) + Glycerol | cytoplasm | 2.7.8.- | 500637.6.peg.3271 or 500637.6.peg.3676 | -
myristoyl-cardiolipin synthase | 2 Phosphatidylglycerol (ditetradecanoyl, n-C14:0) <-> cardiolipin (tetratetradecanoyl, n-C14:0) + Glycerol | cytoplasm | 2.7.8.- | 500637.6.peg.3271 or 500637.6.peg.3676 | -
palmitoyl-cardiolipin synthase | 2 Phosphatidylglycerol (dihexadecanoyl, n-C16:0) <-> cardiolipin (tetrahexadecanoyl, n-C16:0) + Glycerol | cytoplasm | 2.7.8.- | 500637.6.peg.3271 or 500637.6.peg.3676 | -
stearoyl-cardiolipin synthase | 2 Phosphatidylglycerol (dioctadecanoyl, n-C18:0) <-> cardiolipin (tetraoctadecanoyl, n-C18:0) + Glycerol | cytoplasm | 2.7.8.- | 500637.6.peg.3271 or 500637.6.peg.3676 | -
anteisoheptadecanoyl-cardiolipin synthase | 2 Phosphatidylglycerol (14-methyl-hexadecanoyl, anteiso-C17) <-> cardiolipin (14-methyl-hexadecanoyl, anteiso-C17) + Glycerol | cytoplasm | 2.7.8.- | 500637.6.peg.3271 or 500637.6.peg.3676 | -
isotetradecanoyl-cardiolipin synthase | 2 Phosphatidylglycerol (12-methyltridecanoyl, iso-C14) <-> cardiolipin (12-methyl-tridecanoyl, iso-C14) + Glycerol | cytoplasm | 2.7.8.- | 500637.6.peg.3271 or 500637.6.peg.3676 | -
isopentadecanoyl-cardiolipin synthase | 2 Phosphatidylglycerol (13-methyltetradecanoyl, iso-C15) <-> cardiolipin (13-methyl-tetradecanoyl, iso-C15) + Glycerol | cytoplasm | 2.7.8.- | 500637.6.peg.3271 or 500637.6.peg.3676 | -
isohexadecanoyl-cardiolipin synthase | 2 Phosphatidylglycerol (14-methylpentadecanoyl, iso-C16) <-> cardiolipin (14-methyl-pentadecanoyl, iso-C16) + Glycerol | cytoplasm | 2.7.8.- | 500637.6.peg.3271 or 500637.6.peg.3676 | -
isoheptadecanoyl-cardiolipin synthase | 2 Phosphatidylglycerol (15-methyl-hexadecanoyl, iso-C17) <-> cardiolipin (15-methyl-hexadecanoyl, iso-C17) + Glycerol | cytoplasm | 2.7.8.- | 500637.6.peg.3271 or 500637.6.peg.3676 | -
Glycerol Kinase | ATP + Glycerol -> ADP + Glycerol 3-phosphate + H+ | cytoplasm | 2.7.1.30 | 500637.6.peg.495 and 500637.6.peg.7168 | -
anteisoheptadecanoyl-glycerol-3-phosphate O-acyltransferase | fa12coa,Anteiso-C17:0 CoA Anteisoheptadecanoyl-CoA + Glycerol 3-phosphate -> 1-anteisoheptadecanoyl-sn-glycerol 3-phosphate (14-methyl-hexadecanoyl, anteiso-C17) + CoA | cytoplasm | 2.3.1.15 | (500637.6.peg.1814 and 500637.6.peg.5358) or (500637.6.peg.1814 and 500637.6.peg.994) or 500637.6.peg.2466 or (500637.6.peg.5358 and 500637.6.peg.5734) or (500637.6.peg.5734 and 500637.6.peg.994) or 500637.6.peg.6922 | -
anteisoheptadecanoyl-1-acylglycerol-3-phosphate O-acyltransferase | 1-anteisoheptadecanoyl-sn-glycerol 3-phosphate (14-methyl-hexadecanoyl, anteiso-C17) + fa12coa,Anteiso-C17:0 CoA Anteisoheptadecanoyl-CoA -> CoA + 1,2-dianteisoheptadecanoyl-sn-glycerol 3-phosphate (14-methyl-hexadecanoyl, anteiso-C17) | cytoplasm | 2.3.1.51 | 500637.6.peg.1015 or (500637.6.peg.508 and 500637.6.peg.7181) or 500637.6.peg.5337 | -
anteisoheptadecanoyl-phosphatidate cytidylyltransferase | CTP + H+ + 1,2-dianteisoheptadecanoyl-sn-glycerol 3-phosphate (14-methyl-hexadecanoyl, anteiso-C17) -> CDP-1,2-dianteisoheptadecanoylglycerol (14-methyl-hexadecanoyl, anteiso-C17) + Diphosphate | cytoplasm | 2.7.7.41 | 500637.6.peg.1071 or (500637.6.peg.507 and 500637.6.peg.7180) or 500637.6.peg.5281 | -
anteisoheptadecanoyl-CDPdiacylglycerolsn-glycerol-3-phosphate 3-phosphatidyltransferase | CDP-1,2-dianteisoheptadecanoylglycerol (14-methyl-hexadecanoyl, anteiso-C17) + Glycerol 3-phosphate -> CMP + H+ + Phosphatidylglycerophosphate (14-methyl-hexadecanoyl, anteiso-C17) | cytoplasm | 2.7.8.5 | (500637.6.peg.2764 and 500637.6.peg.3941) or (500637.6.peg.2925 and 500637.6.peg.4101) | -
anteisoheptadecanoyl-Phosphatidylglycerophosphate phosphohydrolase | H2O + Phosphatidylglycerophosphate (14-methyl-hexadecanoyl, anteiso-C17) -> Phosphatidylglycerol (14-methyl-hexadecanoyl, anteiso-C17) + phosphate | cytoplasm | 3.1.3.27 | 500637.6.peg.3241 or 500637.6.peg.3706 or 500637.6.peg.440 or 500637.6.peg.6650 | -
anteisoheptadecanoyl-CDPdiacylglycerol-serine O-phosphatidyltransferase | CDP-1,2-dianteisoheptadecanoylglycerol (14-methyl-hexadecanoyl, anteiso-C17) + L-serine -> CMP + H+ + Phosphatidylserine (14-methyl-hexadecanoyl, anteiso-C17) | cytoplasm | 2.7.8.8 | 500637.6.peg.2605 or 500637.6.peg.4628 | -
anteisoheptadecanoyl-phosphatidylserine decarboxylase | H+ + Phosphatidylserine (14-methyl-hexadecanoyl, anteiso-C17) -> CO2 + Phosphatidylethanolamine (14-methyl-hexadecanoyl, anteiso-C17) | cytoplasm | 4.1.1.65 | 500637.6.peg.4853 or 500637.6.peg.579 | -
isotetradecanoyl-glycerol-3-phosphate O-acyltransferase | Glycerol 3-phosphate + H+ + fa1coa,Iso-C14:0 CoA Isotetradecanoyl-CoA -> 1-isotetradecanoyl-sn-glycerol 3-phosphate (12-methyl-tridecanoyl, iso-C14) + CoA | cytoplasm | 2.3.1.15 | (500637.6.peg.1814 and 500637.6.peg.5358) or (500637.6.peg.1814 and 500637.6.peg.994) or 500637.6.peg.2466 or (500637.6.peg.5358 and 500637.6.peg.5734) or (500637.6.peg.5734 and 500637.6.peg.994) or 500637.6.peg.6922 | -
isotetradecanoyl-1-acylglycerol-3-phosphate O-acyltransferase | 1-isotetradecanoyl-sn-glycerol 3-phosphate (12-methyl-tridecanoyl, iso-C14) + fa1coa,Iso-C14:0 CoA Isotetradecanoyl-CoA -> CoA + H+ + 1,2-diisotetradecanoyl-sn-glycerol 3-phosphate (12-methyl-tridecanoyl, iso-C14) | cytoplasm | 2.3.1.51 | 500637.6.peg.1015 or (500637.6.peg.508 and 500637.6.peg.7181) or 500637.6.peg.5337 | -
isotetradecanoyl-phosphatidate cytidylyltransferase | CTP + H+ + 1,2-diisotetradecanoyl-sn-glycerol 3-phosphate (12-methyl-tridecanoyl, iso-C14) -> CDP-1,2-diisotetradecanoylglycerol (12-methyl-tridecanoyl, iso-C14) + Diphosphate | cytoplasm | 2.7.7.41 | 500637.6.peg.1071 or (500637.6.peg.507 and 500637.6.peg.7180) or 500637.6.peg.5281 | -
isotetradecanoyl-CDPdiacylglycerolsn-glycerol-3-phosphate 3-phosphatidyltransferase | CDP-1,2-diisotetradecanoylglycerol (12-methyl-tridecanoyl, iso-C14) + Glycerol 3-phosphate -> CMP + H+ + Phosphatidylglycerophosphate (12-methyltridecanoyl, iso-C14) | cytoplasm | 2.7.8.5 | (500637.6.peg.2764 and 500637.6.peg.3941) or (500637.6.peg.2925 and 500637.6.peg.4101) | -
isotetradecanoyl-Phosphatidylglycerophosphate phosphohydrolase | H2O + Phosphatidylglycerophosphate (12-methyltridecanoyl, iso-C14) -> Phosphatidylglycerol (12-methyltridecanoyl, iso-C14) + phosphate | cytoplasm | 3.1.3.27 | 500637.6.peg.3241 or 500637.6.peg.3706 or 500637.6.peg.440 or 500637.6.peg.6650 | -
isotetradecanoyl-CDPdiacylglycerol-serine O-phosphatidyltransferase | CDP-1,2-diisotetradecanoylglycerol (12-methyl-tridecanoyl, iso-C14) + L-serine -> CMP + H+ + Phosphatidylserine (12-methyl-tridecanoyl, iso-C14) | cytoplasm | 2.7.8.8 | 500637.6.peg.2605 or 500637.6.peg.4628 | -
isotetradecanoyl-phosphatidylserine decarboxylase | H+ + Phosphatidylserine (12-methyl-tridecanoyl, iso-C14) -> CO2 + Phosphatidylethanolamine (12-methyl-tridecanoyl, iso-C14) | cytoplasm | 4.1.1.65 | 500637.6.peg.4853 or 500637.6.peg.579 | -
isopentadecanoyl-glycerol-3-phosphate O-acyltransferase | Glycerol 3-phosphate + H+ + fa3coa,Iso-C15:0 CoA Isopentadecanoyl-CoA -> 1-isopentadecanoyl-sn-glycerol 3-phosphate (13-methyl-tetradecanoyl, iso-C15) + CoA | cytoplasm | 2.3.1.15 | (500637.6.peg.1814 and 500637.6.peg.5358) or (500637.6.peg.1814 and 500637.6.peg.994) or 500637.6.peg.2466 or (500637.6.peg.5358 and 500637.6.peg.5734) or (500637.6.peg.5734 and 500637.6.peg.994) or 500637.6.peg.6922 | -
isopentadecanoyl-1-acylglycerol-3-phosphate O-acyltransferase | 1-isopentadecanoyl-sn-glycerol 3-phosphate (13-methyl-tetradecanoyl, iso-C15) + fa3coa,Iso-C15:0 CoA Isopentadecanoyl-CoA -> CoA + H+ + 1,2-diisopentadecanoyl-sn-glycerol 3-phosphate (13-methyl-tetradecanoyl, iso-C15) | cytoplasm | 2.3.1.51 | 500637.6.peg.1015 or (500637.6.peg.508 and 500637.6.peg.7181) or 500637.6.peg.5337 | -
isopentadecanoyl-phosphatidate cytidylyltransferase | CTP + H+ + 1,2-diisopentadecanoyl-sn-glycerol 3-phosphate (13-methyl-tetradecanoyl, iso-C15) -> CDP-1,2-diisopentadecanoylglycerol (13-methyl-tetradecanoyl, iso-C15) + Diphosphate | cytoplasm | 2.7.7.41 | 500637.6.peg.1071 or (500637.6.peg.507 and 500637.6.peg.7180) or 500637.6.peg.5281 | -
isopentadecanoyl-CDPdiacylglycerolsn-glycerol-3-phosphate 3-phosphatidyltransferase | CDP-1,2-diisopentadecanoylglycerol (13-methyl-tetradecanoyl, iso-C15) + Glycerol 3-phosphate -> CMP + H+ + Phosphatidylglycerophosphate (13-methyltetradecanoyl, iso-C15) | cytoplasm | 2.7.8.5 | (500637.6.peg.2764 and 500637.6.peg.3941) or (500637.6.peg.2925 and 500637.6.peg.4101) | -
isopentadecanoyl-Phosphatidylglycerophosphate phosphohydrolase | H2O + Phosphatidylglycerophosphate (13-methyltetradecanoyl, iso-C15) -> Phosphatidylglycerol (13-methyltetradecanoyl, iso-C15) + phosphate | cytoplasm | 3.1.3.27 | 500637.6.peg.3241 or 500637.6.peg.3706 or 500637.6.peg.440 or 500637.6.peg.6650 | -
isopentadecanoyl-CDPdiacylglycerol-serine O-phosphatidyltransferase | CDP-1,2-diisopentadecanoylglycerol (13-methyl-tetradecanoyl, iso-C15) + L-serine -> CMP + H+ + Phosphatidylserine (13-methyl-tetradecanoyl, iso-C15) | cytoplasm | 2.7.8.8 | 500637.6.peg.2605 or 500637.6.peg.4628 | -
isopentadecanoyl-phosphatidylserine decarboxylase | H+ + Phosphatidylserine (13-methyl-tetradecanoyl, iso-C15) -> CO2 + Phosphatidylethanolamine (13-methyl-tetradecanoyl, iso-C15) | cytoplasm | 4.1.1.65 | 500637.6.peg.4853 or 500637.6.peg.579 | -
isohexadecanoyl-glycerol-3-phosphate O-acyltransferase | Glycerol 3-phosphate + H+ + fa6coa,Iso-C16:0 CoA Isohexadecanoyl-CoA -> 1-isohexadecanoyl-sn-glycerol 3-phosphate (14-methyl-pentadecanoyl, iso-C16) + CoA | cytoplasm | 2.3.1.15 | (500637.6.peg.1814 and 500637.6.peg.5358) or (500637.6.peg.1814 and 500637.6.peg.994) or 500637.6.peg.2466 or (500637.6.peg.5358 and 500637.6.peg.5734) or (500637.6.peg.5734 and 500637.6.peg.994) or 500637.6.peg.6922 | -
isohexadecanoyl-1-acylglycerol-3-phosphate O-acyltransferase | 1-isohexadecanoyl-sn-glycerol 3-phosphate (14-methyl-pentadecanoyl, iso-C16) + fa6coa,Iso-C16:0 CoA Isohexadecanoyl-CoA -> CoA + H+ + 1,2-diisohexadecanoyl-sn-glycerol 3-phosphate (14-methyl-pentadecanoyl, iso-C16) | cytoplasm | 2.3.1.51 | 500637.6.peg.1015 or (500637.6.peg.508 and 500637.6.peg.7181) or 500637.6.peg.5337 | -
isohexadecanoyl-phosphatidate cytidylyltransferase | CTP + H+ + 1,2-diisohexadecanoyl-sn-glycerol 3-phosphate (14-methyl-pentadecanoyl, iso-C16) -> CDP-1,2-diisohexadecanoylglycerol (14-methyl-pentadecanoyl, iso-C16) + Diphosphate | cytoplasm | 2.7.7.41 | 500637.6.peg.1071 or (500637.6.peg.507 and 500637.6.peg.7180) or 500637.6.peg.5281 | -
isohexadecanoyl-CDPdiacylglycerolsn-glycerol-3-phosphate 3-phosphatidyltransferase | CDP-1,2-diisohexadecanoylglycerol (14-methyl-pentadecanoyl, iso-C16) + Glycerol 3-phosphate -> CMP + H+ + Phosphatidylglycerophosphate (14-methylpentadecanoyl, iso-C16) | cytoplasm | 2.7.8.5 | (500637.6.peg.2764 and 500637.6.peg.3941) or (500637.6.peg.2925 and 500637.6.peg.4101) | -
isohexadecanoyl-Phosphatidylglycerophosphate phosphohydrolase | H2O + Phosphatidylglycerophosphate (14-methylpentadecanoyl, iso-C16) -> Phosphatidylglycerol (14-methylpentadecanoyl, iso-C16) + phosphate | cytoplasm | 3.1.3.27 | 500637.6.peg.3241 or 500637.6.peg.3706 or 500637.6.peg.440 or 500637.6.peg.6650 | -
isohexadecanoyl-CDPdiacylglycerol-serine O-phosphatidyltransferase | CDP-1,2-diisohexadecanoylglycerol (14-methyl-pentadecanoyl, iso-C16) + L-serine -> CMP + H+ + Phosphatidylserine (14-methyl-pentadecanoyl, iso-C16) | cytoplasm | 2.7.8.8 | 500637.6.peg.2605 or 500637.6.peg.4628 | -
isohexadecanoyl-phosphatidylserine decarboxylase | H+ + Phosphatidylserine (14-methyl-pentadecanoyl, iso-C16) -> CO2 + Phosphatidylethanolamine (14-methyl-pentadecanoyl, iso-C16) | cytoplasm | 4.1.1.65 | 500637.6.peg.4853 or 500637.6.peg.579 | -
isoheptadecanoyl-glycerol-3-phosphate O-acyltransferase | Glycerol 3-phosphate + fa11coa, Iso-C17:0 CoA Isoheptadecanoyl-CoA -> 1-isoheptadecanoyl-sn-glycerol 3-phosphate (15-methyl-hexadecanoyl, iso-C17) + CoA | cytoplasm | 2.3.1.15 | (500637.6.peg.1814 and 500637.6.peg.5358) or (500637.6.peg.1814 and 500637.6.peg.994) or 500637.6.peg.2466 or (500637.6.peg.5358 and 500637.6.peg.5734) or (500637.6.peg.5734 and 500637.6.peg.994) or 500637.6.peg.6922 | -
isoheptadecanoyl-1-acylglycerol-3-phosphate O-acyltransferase | 1-isoheptadecanoyl-sn-glycerol 3-phosphate (15-methyl-hexadecanoyl, iso-C17) + fa11coa, Iso-C17:0 CoA Isoheptadecanoyl-CoA -> CoA + 1,2-diisoheptadecanoyl-sn-glycerol 3-phosphate (15-methyl-hexadecanoyl, iso-C17) | cytoplasm | 2.3.1.51 | 500637.6.peg.1015 or (500637.6.peg.508 and 500637.6.peg.7181) or 500637.6.peg.5337 | -
isoheptadecanoyl-phosphatidate cytidylyltransferase | CTP + H+ + 1,2-diisoheptadecanoyl-sn-glycerol 3-phosphate (15-methyl-hexadecanoyl, iso-C17) -> CDP-1,2-diisoheptadecanoylglycerol (15-methyl-hexadecanoyl, iso-C17) + Diphosphate | cytoplasm | 2.7.7.41 | 500637.6.peg.1071 or (500637.6.peg.507 and 500637.6.peg.7180) or 500637.6.peg.5281 | -
isoheptadecanoyl-CDPdiacylglycerolsn-glycerol-3-phosphate 3-phosphatidyltransferase | CDP-1,2-diisoheptadecanoylglycerol (15-methyl-hexadecanoyl, iso-C17) + Glycerol 3-phosphate -> CMP + H+ + Phosphatidylglycerophosphate (15-methyl-hexadecanoyl, iso-C17) | cytoplasm | 2.7.8.5 | (500637.6.peg.2764 and 500637.6.peg.3941) or (500637.6.peg.2925 and 500637.6.peg.4101) | -
isoheptadecanoyl-Phosphatidylglycerophosphate phosphohydrolase | H2O + Phosphatidylglycerophosphate (15-methyl-hexadecanoyl, iso-C17) -> Phosphatidylglycerol (15-methyl-hexadecanoyl, iso-C17) + phosphate | cytoplasm | 3.1.3.27 | 500637.6.peg.3241 or 500637.6.peg.3706 or 500637.6.peg.440 or 500637.6.peg.6650 | -
isoheptadecanoyl-CDPdiacylglycerol-serine O-phosphatidyltransferase | CDP-1,2-diisoheptadecanoylglycerol (15-methyl-hexadecanoyl, iso-C17) + L-serine -> CMP + H+ + Phosphatidylserine (15-methyl-hexadecanoyl, iso-C17) | cytoplasm | 2.7.8.8 | 500637.6.peg.2605 or 500637.6.peg.4628 | -